Pathway: Base excision repair - Xenopus tropicalis (tropical clawed frog)
KEGG pathway xtr03410
Organism: Xenopus tropicalis (tropical clawed frog) (Eukaryotes > Animals > Amphibians > Anura)
Derived from the reference map by orthology, which does not show that the pathway is active here.
Class: Genetic Information Processing > Replication and repair

Base excision repair (BER) is the predominant DNA damage repair pathway for the processing of small base lesions, derived from oxidation and alkylation damages. BER is normally defined as DNA repair initiated by lesion-specific DNA glycosylases and completed by either of the two sub-pathways: short-patch BER where only one nucleotide is replaced and long-patch BER where 2-13 nucleotides are replaced. Each sub-pathway of BER relies on the formation of protein complexes that assemble at the site of the DNA lesion and facilitate repair in a coordinated fashion. This process of complex formation appears to provide an increase in specificity and efficiency to the BER pathway, thereby facilitating the maintenance of genome integrity by preventing the accumulation of highly toxic repair intermediates.

Genes
- pole (100498309): DNA polymerase epsilon catalytic subunit A [K02324; EC 2.7.7.7]
- pole2 (595029): DNA polymerase epsilon subunit 2 [K02325; EC 2.7.7.7]
- pole3 (550018): DNA polymerase epsilon subunit 3 [K02326; EC 2.7.7.7]
- pold1 (734063): DNA polymerase delta catalytic subunit [K02327; EC 2.7.7.7]
- pold2 (448271): DNA polymerase delta subunit 2 [K02328]
- polb (448741): DNA polymerase beta [K02330; EC 2.7.7.7, 4.2.99.-]
- polg (100488393): polymerase (DNA directed), gamma [K02332; EC 2.7.7.7]
- polg2 (100493143): DNA polymerase subunit gamma-2, mitochondrial isoform X1 [K02333]
- pold3 (549310): DNA polymerase delta subunit 3 [K03504]
- pole4 (549359): DNA polymerase epsilon subunit 4 [K03506; EC 2.7.7.7]
- poll (100101731): DNA polymerase lambda [K03512; EC 2.7.7.7, 4.2.99.-]
- mutyh (780292): adenine DNA glycosylase [K03575; EC 3.2.2.31]
- ung (549334): uracil-DNA glycosylase [K03648; EC 3.2.2.27]
- mpg (549932): DNA-3-methyladenine glycosylase [K03652; EC 3.2.2.21]
- ogg1 (100380072): N-glycosylase/DNA lyase isoform X1 [K03660; EC 3.2.2.-, 4.2.99.18]
- 101734301: flap endonuclease 1 [K04799; EC 3.1.-.-]
- fen1 (549759): flap endonuclease 1 [K04799; EC 3.1.-.-]
- pcna (493302): proliferating cell nuclear antigen [K04802]
- parg (100145646): poly(ADP-ribose) glycohydrolase [K07759; EC 3.2.1.143]
- pnkp (100145800): bifunctional polynucleotide phosphatase/kinase [K08073; EC 3.1.3.32, 2.7.1.78]
- neil1 (100124806): endonuclease 8-like 1 [K10567; EC 3.2.2.-, 4.2.99.18]
- neil2 (100135209): endonuclease 8-like 2 [K10568; EC 3.2.2.-, 4.2.99.18]
- neil3 (549955): endonuclease 8-like 3 [K10569; EC 3.2.2.-, 4.2.99.18]
- lig1 (100271763): DNA ligase 1 [K10747; EC 6.5.1.1, 6.5.1.6, 6.5.1.7]
- rfc1 (733476): replication factor C subunit 1 [K10754]
- rfc2 (100216026): replication factor C subunit 2 [K10755]
- rfc4 (549117): replication factor C subunit 4 [K10755]
- rfc3 (100493161): replication factor C subunit 3 [K10756]
- rfc5 (496525): replication factor C subunit 5 [K10756]
- apex1 (394929): DNA-(apurinic or apyrimidinic site) lyase [K10771; EC 3.1.11.2]
- nthl1 (733472): endonuclease III-like protein 1 [K10773; EC 3.2.2.-, 4.2.99.18]
- lig3 (549105): DNA ligase 3 [K10776; EC 6.5.1.1]
- parp3 (100145803): poly [ADP-ribose] polymerase 3 [K10798; EC 2.4.2.-]
- parp4.2 (100170623): protein mono-ADP-ribosyltransferase PARP4 isoform X1 [K10798; EC 2.4.2.-]
- parp4 (100491674): protein mono-ADP-ribosyltransferase PARP4 [K10798; EC 2.4.2.-]
- parp2 (100495846): poly [ADP-ribose] polymerase 2 [K10798, K28005; EC 2.4.2.-, 2.4.2.30]
- parp4.3 (101733406): protein mono-ADP-ribosyltransferase PARP4 [K10798; EC 2.4.2.-]
- parp4.4 (779481): protein mono-ADP-ribosyltransferase PARP4 [K10798; EC 2.4.2.-]
- smug1 (100037877): single-strand selective monofunctional uracil DNA glycosylase [K10800; EC 3.2.2.-]
- mbd4 (733528): methyl-CpG-binding domain protein 4 [K10801; EC 3.2.2.-]
- hmgb1 (394834): high mobility group protein B1 [K10802]
- xrcc1 (100380033): DNA repair protein XRCC1 [K10803]
- xndc1n (100491855): short transient receptor potential channel 2 isoform X1 [K10803]
- tdp1 (734106): tyrosyl-DNA phosphodiesterase 1 [K10862; EC 3.1.4.-]
- aptx (403092): aprataxin [K10863; EC 3.6.1.70, 3.6.1.71, 3.6.1.72]
- adprs (548938): ADP-ribose glycohydrolase ARH3 [K11687; EC 3.2.1.143]
- tdg (448432): G/T mismatch-specific thymine DNA glycosylase [K20813; EC 3.2.2.29]
- parp1 (100490557): poly [ADP-ribose] polymerase 1 [K24070; EC 2.4.2.30]
